Isoprenoid biosynthesis in Ruegeria pomeroyi DSS-3

Genome GCF_000011965.2 (Alphaproteobacteria); 12 of 18 orthologous groups present.

- GlpA, Glycerol-3-phosphate dehydrogenase (COG0578; EC 1.1.5.3): SPO_RS03695 (WP_011046481.1, 523 aa)
- GpsA, Glycerol-3-phosphate dehydrogenase (COG0240; EC 1.1.1.94): SPO_RS07470 (WP_011047203.1, 359 aa), SPO_RS19565 (WP_011049526.1, 320 aa)
- HMG1, Hydroxymethylglutaryl-CoA reductase (COG1257; EC 1.1.1.34): SPO_RS20655 (WP_230981827.1, 416 aa)
- Idi, Isopentenyldiphosphate isomerase (COG1443; EC 5.3.3.2): SPO_RS00670 (WP_011045902.1, 180 aa)
- LldD, Isopentenyl-diphosphate delta-isomerase (COG1304; EC 5.3.3.2): SPO_RS03020 (WP_011046354.1, 371 aa), SPO_RS04100 (WP_011046562.1, 387 aa), SPO_RS05940 (WP_030003191.1, 381 aa)
- Dxr, 1-deoxy-D-xylulose 5-phosphate reductoisomerase (COG0743; EC 1.1.1.267): SPO_RS08470 (WP_044029180.1, 390 aa)
- IspA, Geranylgeranyl pyrophosphate synthase (COG0142; EC 2.5.1.10): SPO_RS01265 (WP_011046010.1, 288 aa), SPO_RS01630 (WP_011046080.1, 332 aa)
- IspD, 2-C-methyl-D-erythritol 4-phosphate cytidylyltransferase (COG1211; EC 2.7.7.60): SPO_RS10600 (WP_044028284.1, 377 aa)
- IspE, 4-diphosphocytidyl-2-C-methyl-D-erythritol 2-phosphate synthase (COG1947; EC 2.7.1.148): SPO_RS01625 (WP_011046079.1, 279 aa)
- IspF, 2-C-methyl-D-erythritol 2,4-cyclodiphosphate synthase (COG0245; EC 4.6.1.12): SPO_RS10600 (WP_044028284.1, 377 aa)
- IspG, 4-hydroxy-3-methylbut-2-enyl diphosphate synthase IspG/GcpE (COG0821; EC 1.17.7.1;EC 1.17.7.3): SPO_RS13160 (WP_011048299.1, 375 aa)
- IspH, 4-Hydroxy-3-methylbut-2-enyl diphosphate reductase IspH (COG0761; EC 1.17.7.4): SPO_RS16245 (WP_011048897.1, 316 aa)
Not found in this genome: DAK1 (COG2376), GldA (COG0371), PksG (COG3425), ERG12 (COG1577), ERG8 (COG3890), MVD1 (COG3407)
